One subsystem of EMBL GEMs Chitinophaga jiangningensis DSM 27406, a genome-scale metabolic model of Chitinophaga jiangningensis DSM 27406: 3 reactions and 1 gene.
The model file names no subsystems; reactions are grouped by the subsystem or pathway that their identifiers have in BiGG, VMH, KEGG or MetaCyc, so a group may be only a fragment of its pathway.

1. Mannase
   H2O + Mannotetraose → D-Mannose + Mannotriose (beta-1,4)  (cytosol)
   Genes: WP_083549357.1

2. Mannase
   H2O + Mannotriose (beta-1,4) → D-Mannose + Mannobiose (beta-1,4)  (cytosol)
   Genes: WP_083549357.1

3. Mannase
   H2O + Mannobiose (beta-1,4) → 2 D-Mannose  (cytosol)
   Genes: WP_083549357.1

Subsystem: Mannan Metabolism